Clusters of the STRING functional association network
Organism: Cutibacterium acnes

Tetrapyrrole metabolic process, and Cytochrome complex assembly: ALT34380.1, ALT36316.1, ALT34381.1, ALT34456.1, ALT34457.1, ALT34458.1, ALT34459.1, ALT34460.1, ALT36330.1, ALT34503.1, ALT34504.1, ALT34632.1, ALT36358.1, ALT34633.1, ALT34634.1, ALT34635.1, ALT34636.1, hemA, ALT34637.1, ALT34648.1, ALT34649.1, ALT34650.1, ALT34651.1, ALT34652.1, ALT36361.1, ALT34653.1, ALT34654.1, ALT34733.1, ALT34734.1, ALT34735.1, ALT34736.1, ALT34737.1, ALT34738.1, cobH, ALT34746.1, ALT34747.1, ALT34748.1, ALT34749.1, ALT34750.1, ALT34751.1, ALT34752.1, ALT34753.1, ALT34754.1, ALT34755.1, ALT34756.1, cobS, ALT35041.1, ALT35042.1, ALT36453.1, ALT35404.1, ALT35957.1, ALT36614.1
Tetrapyrrole metabolic process, and Cytochrome complex assembly: ALT34460.1, ALT34503.1, ALT34504.1, ALT34632.1, ALT36358.1, ALT34633.1, ALT34634.1, ALT34635.1, ALT34636.1, hemA, ALT34637.1, ALT34648.1, ALT34649.1, ALT34650.1, ALT34651.1, ALT34652.1, ALT36361.1, ALT34653.1, ALT34654.1, ALT34733.1, ALT34734.1, ALT34735.1, ALT34736.1, ALT34737.1, ALT34738.1, cobH, ALT34746.1, ALT34747.1, ALT34748.1, ALT34749.1, ALT34750.1, ALT34751.1, ALT34752.1, ALT34753.1, ALT34754.1, ALT34755.1, ALT34756.1, cobS, ALT36453.1, ALT35404.1, ALT35957.1, ALT36614.1
Cobalamin metabolic process, and AAA domain: ALT34460.1, ALT34503.1, ALT34504.1, ALT34733.1, ALT34734.1, ALT34735.1, ALT34736.1, ALT34737.1, ALT34738.1, cobH, ALT34746.1, ALT34747.1, ALT34748.1, ALT34749.1, ALT34750.1, ALT34751.1, ALT34752.1, ALT34753.1, ALT34754.1, ALT34755.1, ALT34756.1, cobS, ALT36453.1, ALT35404.1, ALT35957.1
Cobalamin metabolic process: ALT34460.1, ALT34733.1, ALT34734.1, ALT34736.1, ALT34737.1, cobH, ALT34751.1, ALT34752.1, ALT34753.1, ALT34755.1, ALT34756.1, cobS, ALT36453.1, ALT35404.1, ALT35957.1
Cobalamin transport, and Phosphoribosyltransferase: ALT34733.1, ALT34734.1, ALT34753.1, ALT34756.1, ALT36453.1
Tetrapyrrole methylase, subdomain 2, and Protein alkylation: ALT34736.1, ALT34737.1, cobH, ALT34751.1, ALT34755.1, ALT35957.1
Cobalt ion transport, and Domain of unknown function (DUF4118): ALT34746.1, ALT34747.1, ALT34748.1, ALT34749.1, ALT34750.1
Heme metabolic process, and Cytochrome complex assembly: ALT34632.1, ALT36358.1, ALT34633.1, ALT34634.1, ALT34635.1, ALT34636.1, hemA, ALT34637.1, ALT34648.1, ALT34649.1, ALT34650.1, ALT34651.1, ALT34652.1, ALT36361.1, ALT34653.1, ALT34654.1, ALT36614.1
Heme metabolic process: ALT34632.1, ALT36358.1, ALT34633.1, ALT34634.1, ALT34635.1, ALT34636.1, hemA, ALT34637.1, ALT34650.1, ALT36614.1
Protoporphyrinogen IX metabolic process: ALT34632.1, ALT36358.1, ALT34634.1, hemA, ALT34650.1
Cytochrome complex assembly, and Redoxin: ALT34651.1, ALT34652.1, ALT36361.1, ALT34653.1, ALT34654.1
Chlorophyll metabolic process, and ABC transporter: ALT34380.1, ALT34456.1, ALT34457.1, ALT34458.1, ALT34459.1, ALT36330.1, ALT35041.1, ALT35042.1
Proline metabolic process, and Peptidase S33: ALT36360.1, ALT34644.1, ALT34645.1, proC, ALT35145.1
Mixed, incl. Quorum sensing, and Peptide transport: ALT34913.1, ALT34914.1, ALT36403.1, ALT35102.1, ALT35435.1, ALT35436.1, ALT35437.1, ALT35438.1, ALT35439.1, ALT35491.1, ALT35892.1, ALT35894.1, ALT36065.1, ALT36072.1, ALT36608.1, ALT36073.1, ALT36074.1, ALT36609.1, ALT36075.1, ALT36076.1, ALT36610.1, ALT36077.1, ALT36612.1, ALT36082.1, ALT36083.1, ALT36084.1, ALT36085.1, ALT36086.1, ALT36144.1, ALT36145.1, ALT36146.1, ALT36621.1, ALT36147.1
Mixed, incl. Peptide transport, and Solute-binding protein family 5: ALT35435.1, ALT35436.1, ALT35437.1, ALT35438.1, ALT35439.1, ALT35894.1, ALT36072.1, ALT36608.1, ALT36073.1, ALT36074.1, ALT36609.1, ALT36075.1, ALT36076.1, ALT36610.1, ALT36144.1, ALT36145.1, ALT36146.1, ALT36621.1, ALT36147.1
Quorum sensing: ALT35435.1, ALT35436.1, ALT35437.1, ALT35438.1, ALT35439.1, ALT35894.1, ALT36144.1, ALT36145.1, ALT36146.1, ALT36621.1, ALT36147.1
Quorum sensing: ALT35435.1, ALT35436.1, ALT35437.1, ALT35438.1, ALT35439.1
beta-Lactam resistance, and Oligopeptide/dipeptide transporter, C-terminal region: ALT36144.1, ALT36145.1, ALT36146.1, ALT36621.1, ALT36147.1
Mixed, incl. Vacuole, and Oligopeptide/dipeptide transporter, C-terminal region: ALT36073.1, ALT36074.1, ALT36609.1, ALT36075.1, ALT36076.1, ALT36610.1
Mixed, incl. Arginine and proline metabolism, and EamA domain: ALT34913.1, ALT34914.1, ALT36403.1, ALT35102.1, ALT35491.1, ALT35892.1, ALT36065.1, ALT36612.1, ALT36082.1, ALT36083.1, ALT36084.1, ALT36085.1, ALT36086.1
Mixed, incl. Tricarboxylic acid metabolic process, and Cobalt transport protein: ALT36612.1, ALT36082.1, ALT36083.1, ALT36084.1, ALT36085.1
Mostly uncharacterized, incl. RbpA superfamily, and Suppression of autophagy: ALT34966.1, rbpA, ALT35065.1, ALT35066.1, ALT35067.1, ALT36492.1, ALT35821.1, ALT36561.1, ALT36562.1, ALT36563.1, ALT36172.1, ALT36627.1
Mixed, incl. RbpA superfamily, and Radical SAM: ALT34966.1, rbpA, ALT35065.1, ALT35066.1, ALT35067.1, ALT36492.1
Mixed, incl. Formate metabolic process, and ABC transporters: ALT34720.1, ALT34721.1, ALT34722.1, ALT34723.1, ALT34724.1, ALT34725.1, ALT34775.1, ALT35577.1, ALT35579.1, ALT36519.1, ALT35582.1, ALT35583.1, ALT35604.1, ALT35608.1, ALT35609.1, ALT36524.1, ALT35611.1, ALT35612.1, ALT36034.1, ALT36035.1, ALT36036.1, ALT36602.1, ALT36154.1, ALT36623.1, ALT36155.1, ALT36156.1, ALT36157.1, ALT36158.1, ALT36159.1, ALT36632.1, ALT36223.1, ALT36224.1, ALT36636.1
Mixed, incl. Formate metabolic process, and Cellular response to aldehyde: ALT34775.1, ALT35577.1, ALT35579.1, ALT36519.1, ALT35582.1, ALT35583.1, ALT36154.1, ALT36623.1, ALT36155.1, ALT36156.1, ALT36157.1, ALT36158.1, ALT36159.1, ALT36632.1, ALT36223.1, ALT36224.1, ALT36636.1
Cellular response to aldehyde, and Heavy-metal-associated domain: ALT34775.1, ALT36519.1, ALT36223.1, ALT36224.1, ALT36636.1
Formate metabolic process, and Amidohydrolase-related: ALT36154.1, ALT36623.1, ALT36155.1, ALT36156.1, ALT36157.1, ALT36158.1
Mixed, incl. ABC-type glycine betaine transport system, substrate-binding domain, and Glycine betaine transport: ALT34720.1, ALT34721.1, ALT34722.1, ALT34723.1, ALT34724.1, ALT34725.1, ALT35608.1, ALT35609.1, ALT36524.1, ALT35611.1, ALT35612.1, ALT36036.1
Mixed, incl. Glycine betaine transport, and SNARE associated Golgi protein: ALT34720.1, ALT34721.1, ALT34722.1, ALT34723.1, ALT34724.1, ALT34725.1
Mixed, incl. ABC-type glycine betaine transport system, substrate-binding domain, and Cupin 2, conserved barrel: ALT35608.1, ALT35609.1, ALT36524.1, ALT35611.1, ALT35612.1, ALT36036.1
Mixed, incl. RNA polymerase, and WYL domain: ALT34678.1, ALT36452.1, ALT35228.1, sigA, ALT35366.1, rbpA-2, ALT35525.1, ALT35526.1, ALT35527.1, rpoA, ALT35926.1, ALT35927.1
Mixed, incl. Metal ion transport, and CAMP factor: ALT34789.1, ALT36380.1, ALT34817.1, ALT34864.1, ALT34865.1, ALT34899.1, ALT34900.1, ALT34956.1, ALT34957.1, ALT34958.1, ALT34959.1, ALT35115.1, ALT35168.1, ALT35283.1, ALT35284.1, ALT35285.1, ALT35288.1, ALT35372.1, ALT35373.1, ALT35396.1, ALT35397.1, ALT35398.1, ALT35399.1, ALT35401.1, ALT35402.1, ALT35403.1, ALT35433.1, ALT35489.1, ALT36509.1, ALT35547.1, ALT35628.1, ALT35629.1, ALT35630.1, ALT35631.1, ALT35632.1, ALT35633.1, ALT35634.1, ALT35678.1, ALT35754.1, ALT35797.1, ALT35807.1, ALT35862.1, ALT35863.1, ALT36041.1, ALT36042.1, ALT36099.1, ALT36101.1, ALT36102.1, ALT36619.1, rlpA, ALT36204.1, ALT36205.1, ALT36300.1
Mixed, incl. Metal ion transport, and ABC transporter, TroCD-like: ALT34789.1, ALT36380.1, ALT34817.1, ALT34864.1, ALT34865.1, ALT34899.1, ALT34900.1, ALT35168.1, ALT35283.1, ALT35284.1, ALT35285.1, ALT35288.1, ALT36509.1, ALT35628.1, ALT35629.1, ALT35630.1, ALT35631.1, ALT35632.1, ALT35633.1, ALT35634.1, ALT35797.1, ALT36041.1, ALT36042.1, ALT36619.1, ALT36204.1, ALT36205.1, ALT36300.1
Mixed, incl. ABC transporter, TroCD-like, and Zinc-uptake complex component A periplasmic: ALT34789.1, ALT36380.1, ALT34899.1, ALT34900.1, ALT35628.1, ALT35629.1, ALT35630.1, ALT35631.1, ALT35632.1, ALT35633.1, ALT35634.1, ALT36619.1
Mixed, incl. Cell adhesion, and ABC transporter, TroCD-like: ALT35630.1, ALT35631.1, ALT35632.1, ALT35633.1, ALT35634.1
Mixed, incl. Aminopeptidase activity, and NAD+ kinase activity: ALT34817.1, ALT34864.1, ALT34865.1, ALT35168.1, ALT35283.1, ALT35284.1, ALT35285.1, ALT35288.1, ALT36509.1, ALT36041.1, ALT36042.1
Mixed, incl. FMN-binding split barrel, and CorA, cytoplasmic domain: ALT34817.1, ALT35168.1, ALT36509.1, ALT36041.1, ALT36042.1
RNA polymerase, and RbpA superfamily: ALT34678.1, ALT35366.1, rbpA-2, rpoA, ALT35926.1, ALT35927.1
Mixed, incl. CAMP factor, and Lipase (class 2): ALT34956.1, ALT34957.1, ALT34958.1, ALT34959.1, ALT35115.1, ALT35372.1, ALT35373.1, ALT35396.1, ALT35397.1, ALT35398.1, ALT35399.1, ALT35401.1, ALT35402.1, ALT35403.1, ALT35433.1, ALT35489.1, ALT35547.1, ALT35678.1, ALT35754.1, ALT35807.1, ALT35862.1, ALT35863.1, ALT36099.1, ALT36101.1, ALT36102.1, rlpA
Mixed, incl. Lipase (class 2), and Aminoglycan catabolic process: ALT35396.1, ALT35397.1, ALT35398.1, ALT35399.1, ALT35401.1, ALT35402.1, ALT35403.1, ALT35547.1, ALT35754.1, ALT35862.1, ALT35863.1, ALT36099.1
